# RNA degradation - Thiolapillus brandeum
KEGG pathway tbn03018
Organism: Thiolapillus brandeum (Prokaryotes > Bacteria > other Gammaproteobacteria > Thiolapillus)
The steps and any description are KEGG's general ones. This genome's genes are matched to them by orthology.
Class: Genetic Information Processing > Folding, sorting and degradation

The correct processing, quality control and turnover of cellular RNA molecules are critical to many aspects in the expression of genetic information. In eukaryotes, two major pathways of mRNA decay exist and both pathways are initiated by poly(A) shortening of the mRNA. In the 5' to 3' pathway, this is followed by decapping which then permits the 5' to 3' exonucleolytic degradation of transcripts. In the 3' to 5' pathway, the exosome, a large multisubunit complex, plays a key role. The exosome exists in archaeal cells, too. In bacteria, endoribonuclease E, a key enzyme involved in RNA decay and processing, organizes a protein complex called degradosome. RNase E or R interacts with the phosphate-dependent exoribonuclease polynucleotide phosphorylase, DEAD-box helicases, and additional factors in the RNA-degrading complex.

## Genes
TBH_C0802: (di)nucleoside polyphosphate hydrolase [K08311; EC 3.6.1.-]
TBH_C0246: ATP-dependent RNA helicase RhlB [K03732; EC 5.6.2.7]
TBH_C1657: enolase [K01689; EC 4.2.1.11]
TBH_C1535: polyribonucleotide nucleotidyltransferase [K00962; EC 2.7.7.8]
TBH_C2219: ATP-dependent RNA helicase RhlE [K11927; EC 5.6.2.7]
TBH_C1813: ribonuclease R [K12573; EC 3.1.13.1]
TBH_C2491: ATP-dependent RNA helicase DeaD [K05592; EC 5.6.2.7]
TBH_C1671: ATP-dependent DNA helicase RecQ [K03654; EC 5.6.2.4]
TBH_C0248: transcription termination factor Rho [K03628]
TBH_C1513: molecular chaperone DnaK [K04043]
TBH_C0018: chaperonin GroEL [K04077; EC 5.6.1.7]
TBH_C2096: host factor-I protein [K03666]
TBH_C1546: conserved hypothetical protein [K22468; EC 2.7.4.34]
TBH_C1579: polyphosphate kinase [K22468; EC 2.7.4.34]
TBH_C1262: poly(A) polymerase [K00970; EC 2.7.7.19]
